# Sphingolipid signaling pathway - Dipodomys merriami (Merriam's kangaroo rat)
KEGG pathway dmer04071
Organism: Dipodomys merriami (Merriam's kangaroo rat) (Eukaryotes > Animals > Mammals > Rodents)
Derived from the reference map by orthology, which does not show that the pathway is active here.
Only part of this genome's gene assignments is listed here.
Class: Environmental Information Processing > Signal transduction

Interactions and regulation (reference wiring, genes placed by orthology)
- Tnf activates Tnfrsf1a.
- Tnfrsf1a activates Nsmaf and 138815423 [TRADD].
- 138815423 [TRADD] activates Traf2.
- Traf2 indirectly activates Sphk1/Sphk2.
- Nsmaf activates Smpd2.
- Peroxynitrite indirectly activates Smpd1.
- Adenosine activates Adora1 group (Adora1, Adora3, Bdkrb2, Oprd1).
- Adora1 group activates Gnai1/Gnai2/Gnai3.
- Gnai1/Gnai2/Gnai3 activates Plcb2 group (Plcb2, Plcb1, Plcb4, 138806839 [PLCB], 138824260 [PLCB]).
- Plcb2 group indirectly activates Prkce.
- Prkce activates Sphk1/Sphk2.
- Fcer1a/Ms4a2/Fcer1g binds Fyn.
- Fyn activates Gab2.
- Gab2 activates Pik3ca group (Pik3ca, Pik3cb, Pik3cd, Pik3r3, Pik3r2, Pik3r1, 138827160 [PIK3CA_B_D]).
- Pik3ca group activates Phosphatidylinositol-3,4,5-trisphosphate.
- Phosphatidylinositol-3,4,5-trisphosphate activates Pld1/Pld2.
- Pld1/Pld2 activates Sphk1/Sphk2.
- N-Acylsphingosine activates Ctsd, Map3k5, Prkcz and Ppp2ca group (Ppp2ca, Ppp2cb, Ppp2r1a, Ppp2r1b, Ppp2r2d, Ppp2r2a, Ppp2r2b, Ppp2r3a, Ppp2r3c, Ppp2r5c, Ppp2r5d, Ppp2r5e, Ppp2r5a, 138808184 [PPP2R2], 138826550 [PPP2R2], 138806813 [PPP2R5], 138824280 [PPP2R5]).
- Map3k5 activates Mapk9/Mapk10/Mapk8 and Mapk12/Mapk13/Mapk14.
- Mapk12/Mapk13/Mapk14 indirectly activates Bax.
- Mapk12/Mapk13/Mapk14 inhibits Akt3/138811222 [AKT].
- Akt3/138811222 [AKT] activates Bcl2.
- Bcl2 binds Tp53.
- Mapk9/Mapk10/Mapk8 indirectly activates Bax.
- Ctsd indirectly activates 138816395 [BID].
- 138816395 [BID] activates Bax.
- Prkcz inhibits Akt3/138811222 [AKT].
- Ppp2ca group inhibits Akt3/138811222 [AKT] and Bcl2 by dephosphorylation.
- Kng1 activates Adora1 group.
- Mapk1/138841723 [ERK] activates Sphk1/Sphk2.
- Sphingosine 1-phosphate activates S1pr1, S1pr2, S1pr4/138807607 [S1PR4] and S1pr5.
- S1pr2 activates Gnai1/Gnai2/Gnai3, 138837019 [GNAQ] and Gna12/Gna13.
- Gnai1/Gnai2/Gnai3 activates Hras group (Hras, Kras, Nras, 138818570 [HRAS]) and Pik3ca group.
- Hras group activates 138824822 [RAF1].
- 138824822 [RAF1] activates Map2k1 by phosphorylation.
- Map2k1 activates Mapk1/138841723 [ERK] by phosphorylation.
- Pik3ca group activates Rac1/Rac2/Rac3.
- Phosphatidylinositol-3,4,5-trisphosphate activates 138814630 [PDPK1].
- 138814630 [PDPK1] activates Akt3/138811222 [AKT].
- Akt3/138811222 [AKT] activates Nos3 by phosphorylation.
- Nos3 activates Nitric oxide.
- Plcb2 group activates D-myo-Inositol 1,4,5-trisphosphate and Diacylglycerol.
- Diacylglycerol activates Prkca/Prkcb/Prkcg.
- 138837019 [GNAQ] activates Plcb2 group.
- S1pr1 activates Gnai1/Gnai2/Gnai3.
- S1pr5 activates Gnai1/Gnai2/Gnai3 and Gna12/Gna13.
- S1pr4/138807607 [S1PR4] activates Gnai1/Gnai2/Gnai3 and Gna12/Gna13.
- Rock1/Rock2 activates Pten and Nfkb1/138818806 [RELA].

Genes
- Sptlc3 (138816715): serine palmitoyltransferase [K00654; EC 2.3.1.50]
- Sptlc2 (138831733): serine palmitoyltransferase [K00654; EC 2.3.1.50]
- Sptlc1 (138834697): serine palmitoyltransferase [K00654; EC 2.3.1.50]
- Pik3ca (138806468): phosphatidylinositol-4,5-bisphosphate 3-kinase catalytic subunit alpha/beta/delta [K00922; EC 2.7.1.153]
- Pik3cb (138816015): phosphatidylinositol-4,5-bisphosphate 3-kinase catalytic subunit alpha/beta/delta [K00922; EC 2.7.1.153]
- 138827160: phosphatidylinositol-4,5-bisphosphate 3-kinase catalytic subunit alpha/beta/delta [K00922; EC 2.7.1.153]
- Pik3cd (138838149): phosphatidylinositol-4,5-bisphosphate 3-kinase catalytic subunit alpha/beta/delta [K00922; EC 2.7.1.153]
- Pten (138825871): phosphatidylinositol-3,4,5-trisphosphate 3-phosphatase and dual-specificity protein phosphatase PTEN [K01110; EC 3.1.3.16, 3.1.3.48, 3.1.3.67]
- Pld1 (138806484): phospholipase D1/2 [K01115; EC 3.1.4.4]
- Pld2 (138813290): phospholipase D1/2 [K01115; EC 3.1.4.4]
- Ctsd (138818762): cathepsin D [K01379; EC 3.4.23.5]
- Acer2 (138817486): alkaline ceramidase [K01441; EC 3.5.1.23]
- Acer1 (138817667): alkaline ceramidase [K01441; EC 3.5.1.23]
- Sgpl1 (138826012): sphinganine-1-phosphate aldolase [K01634; EC 4.1.2.27]
- Bax (138812814): (RefSeq) apoptosis regulator BAX [K02159]
- Bcl2 (138831944): apoptosis regulator Bcl-2 [K02161]
- Nfkb1 (138826947): nuclear factor NF-kappa-B p105 subunit [K02580]
- Pik3r3 (138803392): phosphoinositide-3-kinase regulatory subunit alpha/beta/delta [K02649]
- Pik3r2 (138817677): phosphoinositide-3-kinase regulatory subunit alpha/beta/delta [K02649]
- Pik3r1 (138832963): phosphoinositide-3-kinase regulatory subunit alpha/beta/delta [K02649]
- Prkca (138807392): classical protein kinase C alpha type [K02677; EC 2.7.11.13]
- Hras (138813003): GTPase HRas [K02833]
- 138818570: GTPase HRas [K02833]
- Tnf (138827774): (RefSeq) tumor necrosis factor [K03156]
- Tnfrsf1a (138815608): (RefSeq) tumor necrosis factor receptor superfamily member 1A [K03158]
- 138815423: tumor necrosis factor receptor type 1-associated DEATH domain protein-like [K03171]
- Traf2 (138822326): TNF receptor-associated factor 2 [K03173; EC 2.3.2.27]
- Ppp2r1a (138812712): serine/threonine-protein phosphatase 2A regulatory subunit A [K03456]
- Ppp2r1b (138838922): serine/threonine-protein phosphatase 2A regulatory subunit A [K03456]
- Kng1 (138832212): (RefSeq) kininogen-1 isoform X1 [K03898]
- Bdkrb2 (138810467): bradykinin receptor B2 [K03916]
- Oprd1 (138837970): delta-type opioid receptor [K04213]
- Adora1 (138841167): adenosine receptor A1 [K04265]
- Adora3 (138816507): adenosine receptor A3 [K04268]
- S1pr1 (138817346): sphingosine 1-phosphate receptor 1 [K04288]
- S1pr2 (138813826): sphingosine 1-phosphate receptor 2 [K04292]
- 138807607: sphingosine 1-phosphate receptor 4 [K04293]
- S1pr4 (138813467): sphingosine 1-phosphate receptor 4 [K04293]
- S1pr5 (138813814): sphingosine 1-phosphate receptor 5 [K04295]
- Gna12 (138834761): guanine nucleotide-binding protein subunit alpha-12 [K04346]
- 138808184: serine/threonine-protein phosphatase 2A regulatory subunit B [K04354]
- Ppp2r2d (138819858): serine/threonine-protein phosphatase 2A regulatory subunit B [K04354]
- Ppp2r2a (138823385): serine/threonine-protein phosphatase 2A regulatory subunit B [K04354]
- 138826550: serine/threonine-protein phosphatase 2A regulatory subunit B [K04354]
- Ppp2r2b (138837473): serine/threonine-protein phosphatase 2A regulatory subunit B [K04354]
- 138824822: RAF proto-oncogene serine/threonine-protein kinase isoform X1 [K04366; EC 2.7.11.1]
- Map2k1 (138808865): mitogen-activated protein kinase kinase 1 [K04368; EC 2.7.12.2]
- Mapk1 (138808266): mitogen-activated protein kinase 1 [K04371; EC 2.7.11.24]
- 138841723: mitogen-activated protein kinase 3 [K04371; EC 2.7.11.24]
- Ppp2ca (138807917): serine/threonine-protein phosphatase 2A catalytic subunit [K04382; EC 3.1.3.16]
- Ppp2cb (138823191): serine/threonine-protein phosphatase 2A catalytic subunit [K04382; EC 3.1.3.16]
- Rac1 (138834790): Ras-related C3 botulinum toxin substrate 1 [K04392]
- Map3k5 (138819251): mitogen-activated protein kinase kinase kinase 5 [K04426; EC 2.7.11.25]
- Mapk9 (138807956): mitogen-activated protein kinase 8/9/10 (c-Jun N-terminal kinase) [K04440; EC 2.7.11.24]
- Mapk10 (138820600): mitogen-activated protein kinase 8/9/10 (c-Jun N-terminal kinase) [K04440; EC 2.7.11.24]
- Mapk8 (138825964): mitogen-activated protein kinase 8/9/10 (c-Jun N-terminal kinase) [K04440; EC 2.7.11.24]
- Mapk12 (138811934): p38 MAP kinase [K04441; EC 2.7.11.24]
- Mapk13 (138828128): p38 MAP kinase [K04441; EC 2.7.11.24]
- Mapk14 (138828129): p38 MAP kinase [K04441; EC 2.7.11.24]
- Tp53 (138813222): (RefSeq) cellular tumor antigen p53 [K04451]
- 138811222: RAC-beta serine/threonine-protein kinase [K04456; EC 2.7.11.1]
- Akt3 (138841229): RAC-gamma serine/threonine-protein kinase isoform X1 [K04456; EC 2.7.11.1]
- Rock1 (138832094): Rho-associated protein kinase 1 [K04514; EC 2.7.11.39]
- Gnai1 (138809620): guanine nucleotide-binding protein G(i) subunit alpha [K04630]
- Gnai2 (138815926): guanine nucleotide-binding protein G(i) subunit alpha [K04630]
- Gnai3 (138816459): guanine nucleotide-binding protein G(i) subunit alpha [K04630]
- 138837019: guanine nucleotide-binding protein G(q) subunit alpha [K04634]
- Gna13 (138807400): guanine nucleotide-binding protein subunit alpha-13 [K04639]
- Sgms1 (138826092): sphingomyelin synthase / ceramide phosphoethanolamine synthase / phosphatidylethanolamine phospholipase C [K04714; EC 2.7.8.27, 2.7.8.48, 3.1.4.62]
- Sgms2 (138826974): sphingomyelin synthase / ceramide phosphoethanolamine synthase / phosphatidylethanolamine phospholipase C [K04714; EC 2.7.8.27, 2.7.8.48, 3.1.4.62]
- Sgpp1 (138833694): sphingosine-1-phosphate phosphatase 1 [K04716; EC 3.1.3.114]
- Sgpp2 (138823143): sphingosine-1-phosphate phosphotase 2 [K04717; EC 3.1.3.114]
- Sphk1 (138807481): sphingosine kinase [K04718; EC 2.7.1.91]
- Sphk2 (138812832): sphingosine kinase [K04718; EC 2.7.1.91]
- 138816395: BH3-interacting domain death agonist-like [K04726]
- 138818806: transcription factor p65 isoform X1 [K04735]
- 138814506: multidrug resistance-associated protein 1-like [K05665; EC 7.6.2.3]
- 138825601: multidrug resistance-associated protein 1 isoform X1 [K05665; EC 7.6.2.3]
- Fyn (138828669): tyrosine-protein kinase Fyn [K05703; EC 2.7.10.2]
- 138806839: phosphatidylinositol phospholipase C, beta [K05858; EC 3.1.4.11]
- Plcb2 (138816201): phosphatidylinositol phospholipase C, beta [K05858; EC 3.1.4.11]
- Plcb1 (138816730): phosphatidylinositol phospholipase C, beta [K05858; EC 3.1.4.11]
- Plcb4 (138816731): phosphatidylinositol phospholipase C, beta [K05858; EC 3.1.4.11]
- 138824260: phosphatidylinositol phospholipase C, beta [K05858; EC 3.1.4.11]
- 138814630: 3-phosphoinositide-dependent protein kinase 1 isoform X1 [K06276; EC 2.7.11.1]
- Kras (138820008): GTPase KRas [K07827]
- Nras (138816569): GTPase NRas [K07828]
- Rac2 (138811710): Ras-related C3 botulinum toxin substrate 2 [K07860]
- Rac3 (138833207): Ras-related C3 botulinum toxin substrate 3 [K07861]
- Fcer1g (138812210): high affinity immunoglobulin epsilon receptor subunit gamma [K07983]
- Fcer1a (138812132): high affinity immunoglobulin epsilon receptor subunit alpha [K08089]
- Ms4a2 (138833854): (RefSeq) high affinity immunoglobulin epsilon receptor subunit beta [K08090]
- Gab2 (138836358): GRB2-associated-binding protein 2 [K08091]
- Ppp2r3a (138816002): serine/threonine-protein phosphatase 2A regulatory subunit B'' [K11583]
- Ppp2r3c (138830238): serine/threonine-protein phosphatase 2A regulatory subunit B'' [K11583]
- 138806813: serine/threonine-protein phosphatase 2A regulatory subunit B' [K11584]
- Ppp2r5c (138810434): serine/threonine-protein phosphatase 2A regulatory subunit B' [K11584]
- 138824280: serine/threonine-protein phosphatase 2A regulatory subunit B' [K11584]
- Ppp2r5d (138828054): serine/threonine-protein phosphatase 2A regulatory subunit B' [K11584]
- Ppp2r5e (138833749): serine/threonine-protein phosphatase 2A regulatory subunit B' [K11584]
- Ppp2r5a (138841066): serine/threonine-protein phosphatase 2A regulatory subunit B' [K11584]
- Asah1 (138823231): acid ceramidase [K12348; EC 3.5.1.23]
- 138825777: neutral ceramidase [K12349; EC 3.5.1.23]
- Smpd1 (138836473): sphingomyelin phosphodiesterase [K12350; EC 3.1.4.12]
- Smpd2 (138819387): sphingomyelin phosphodiesterase 2 [K12351; EC 3.1.4.12]
- Nos3 (138809933): nitric-oxide synthase, endothelial [K13242; EC 1.14.13.39]
- Rock2 (138822479): Rho-associated protein kinase 2 [K17388; EC 2.7.11.39]
- Prkce (138829250): novel protein kinase C epsilon type [K18050; EC 2.7.11.13]
- Prkcz (138838084): atypical protein kinase C zeta type [K18952; EC 2.7.11.13]
- Nsmaf (138805742): factor associated with neutral sphingomyelinase activation [K18953]
- Prkcb (138815053): classical protein kinase C beta type [K19662; EC 2.7.11.13]
- Prkcg (138812658): classical protein kinase C gamma type [K19663; EC 2.7.11.13]
- Cers6 (138826407): sphingoid base N-palmitoyltransferase [K23727; EC 2.3.1.291]
- Cers5 (138840560): sphingoid base N-palmitoyltransferase [K23727; EC 2.3.1.291]
- Cers3 (138841836): very-long-chain ceramide synthase / ultra-long-chain ceramide synthase [K24622; EC 2.3.1.297, 2.3.1.298]
- Sptssb (138827317): serine palmitoyltransferase small subunit [K26384]
- Sptssa (138830071): serine palmitoyltransferase small subunit [K26384]
